Organism: Planococcus massiliensis. Proteins placed by automatic annotation (unreviewed entries).

Sub-pathway: AMP from IMP
Step 1 of 2: adenylosuccinate synthase (EC 6.3.4.4). Genes: purA (BN1080_00107, A0A098EG07)
  IMP + L-aspartate + GTP = N(6)-(1,2-dicarboxyethyl)-AMP + GDP + phosphate + 2 H(+) [RHEA:15753]
Step 2 of 2: adenylosuccinate lyase (EC 4.3.2.2). Genes: purB (BN1080_02620, A0A098EQP2)
  N(6)-(1,2-dicarboxyethyl)-AMP = fumarate + AMP [RHEA:16853]
  (2S)-2-[5-amino-1-(5-phospho-beta-D-ribosyl)imidazole-4-carboxamido]succinate = 5-amino-1-(5-phospho-beta-D-ribosyl)imidazole-4-carboxamide + fumarate [RHEA:23920]

Pathway: AMP biosynthesis via de novo pathway (purine metabolism) in Planococcus massiliensis.
